EMBL GEMs Sagittula stellata E 37: Valine, leucine, and isoleucine metabolism
Organism: Sagittula stellata E 37
18 reactions and 23 genes.
The model file names no subsystems; reactions are grouped by the subsystem or pathway that their identifiers have in BiGG, VMH, KEGG or MetaCyc, so a group may be only a fragment of its pathway.

- H2O + (S)-3-Hydroxyisobutyryl-CoA => CoA + H+ + 3-Hydroxy-2-methylpropanoate in the cytosol. 3-hydroxyisobutyryl-CoA hydrolase (EC 3.1.2.4), no gene assigned.
- NAD+ + 3-Hydroxy-2-methylpropanoate => H+ + NADH + (S)-Methylmalonate semialdehyde in the cytosol. 3-hydroxyisobutyrate dehydrogenase (EC 1.1.1.35), encoded by WP_005855713.1.
- H+ + 2 Pyruvate => (S)-2-Acetolactate + CO2 in the cytosol. Acetolactate synthase (EC 2.2.1.6), encoded by WP_005864232.1 or (WP_005858096.1 and WP_005858100.1).
- (R)-2,3-Dihydroxy-3-methylbutanoate + NADP+ <=> (S)-2-Acetolactate + H+ + NADPH in the cytosol. Ketol-acid reductoisomerase (2,3-dihydroxy-3-methylbutanoate) (EC 1.1.1.86), encoded by WP_005856161.1.
- O2 + 2 Isobutyryl-CoA => 2 H2O + 2 2-Methylprop-2-enoyl-CoA in the cytosol. Acyl CoA dehydrogenase  isobutyryl CoA (EC 1.3.99.2), encoded by WP_005861977.1.
- (R)-2,3-Dihydroxy-3-methylbutanoate => 3-Methyl-2-oxobutanoate + H2O in the cytosol. Dihydroxy-acid dehydratase (2,3-dihydroxy-3-methylbutanoate) (EC 4.2.1.9), encoded by WP_005855390.1 or WP_005857577.1 or WP_005858224.1 or WP_005861647.1 or WP_005862550.1.
- 3-Methyl-2-oxobutanoate + Acetyl-CoA + H2O => 3-Carboxy-3-hydroxy-4-methylpentanoate + CoA + H+ in the cytosol. 2-isopropylmalate synthase (EC 2.3.3.13), encoded by WP_005855656.1 or WP_005862617.1.
- 2-Isopropylmaleate + H2O <=> 3-Carboxy-3-hydroxy-4-methylpentanoate in the cytosol. 2-isopropylmalate hydratase (EC 4.2.1.33), encoded by WP_005858343.1 or (WP_005858342.1 and WP_005858343.1).
- 2-Oxoglutarate + L-Valine <=> 3-Methyl-2-oxobutanoate + L-Glutamate in the cytosol. Valine transaminase (EC 2.6.1.6), encoded by WP_005859028.1 or WP_005859210.1.
- 2-Oxoglutarate + L-Isoleucine <=> (S)-3-Methyl-2-oxopentanoate + L-Glutamate in the cytosol. Isoleucine transaminase (EC 2.6.1.42), encoded by WP_005859028.1 or WP_005859210.1.
- 4-Methyl-2-oxopentanoate + L-Glutamate => 2-Oxoglutarate + L-Leucine in the cytosol. Leucine transaminase (irreversible) (EC 2.6.1.67), encoded by WP_005859028.1 or WP_005859210.1.
- 3-Carboxy-2-hydroxy-4-methylpentanoate + NAD+ => 3-Carboxy-4-methyl-2-oxopentanoate + H+ + NADH in the cytosol. 3-isopropylmalate dehydrogenase (EC 1.1.1.85), encoded by WP_005858337.1.
- 3-Carboxy-4-methyl-2-oxopentanoate + H+ => 4-Methyl-2-oxopentanoate + CO2 in the cytosol. 2-Oxo-4-methyl-3-carboxypentanoate decarboxylation (EC 1.1.1.85), spontaneous (no gene).
- 3-Carboxy-2-hydroxy-4-methylpentanoate <=> 2-Isopropylmaleate + H2O in the cytosol. 3-isopropylmalate dehydratase (EC 4.2.1.33), encoded by WP_005858343.1 or (WP_005858342.1 and WP_005858343.1).
- L-Threonine => 2-Oxobutanoate + Ammonium in the cytosol. L-threonine deaminase (EC 4.3.1.19), encoded by WP_005858447.1 or WP_005863582.1 or WP_005864223.1 or WP_005864313.1 or WP_040605018.1.
- 2-Oxobutanoate + H+ + Pyruvate => (S)-2-Aceto-2-hydroxybutanoate + CO2 in the cytosol. 2-aceto-2-hydroxybutanoate synthase (EC 2.2.1.6), encoded by WP_005858096.1 and WP_005858100.1.
- (S)-2-Aceto-2-hydroxybutanoate + H+ + NADPH <=> (R)-2,3-Dihydroxy-3-methylpentanoate + NADP+ in the cytosol. Ketol-acid reductoisomerase (2-Acetolactate) (EC 1.1.1.86), encoded by WP_005856161.1.
- (R)-2,3-Dihydroxy-3-methylpentanoate => (S)-3-Methyl-2-oxopentanoate + H2O in the cytosol. Dihydroxy-acid dehydratase (2,3-dihydroxy-3-methylpentanoate) (EC 4.2.1.9), encoded by WP_005855390.1 or WP_005857577.1 or WP_005858224.1 or WP_005861647.1 or WP_005862550.1.

Genes: WP_005858096.1, WP_005858100.1, WP_005864232.1, WP_005861977.1, WP_005855390.1, WP_005857577.1, WP_005858224.1, WP_005861647.1, WP_005862550.1, WP_005855713.1, WP_005859028.1, WP_005859210.1, WP_005858337.1, WP_005858343.1, WP_005858342.1, WP_005855656.1, WP_005862617.1, WP_005856161.1, WP_005858447.1, WP_005863582.1, WP_005864223.1, WP_005864313.1, WP_040605018.1